Organism: Nocardioides cavernae. Proteins placed by automatic annotation (unreviewed entries).

Sub-pathway: malonate and urea from uracil
Step 2 of 3: barbiturase (EC 3.5.2.1). Genes: F4692_002695 (A0A7Y9H406)
  barbiturate + H2O = 3-oxo-3-ureidopropanoate [RHEA:18653]

Pathway: uracil degradation via oxidative pathway (pyrimidine metabolism) in Nocardioides cavernae.
